# N-Glycan biosynthesis - Chenopodium quinoa (quinoa)
KEGG pathway cqi00510
Organism: Chenopodium quinoa (quinoa) (Eukaryotes > Plants > Eudicots > Goosefoot family)
Genes are placed on KEGG's reference pathway by orthology. The organism may not use every step.
Only part of this genome's gene assignments is listed here.
Class: Metabolism > Glycan biosynthesis and metabolism

## Reactions
- Dolichyl phosphate => N-Acetyl-D-glucosaminyldiphosphodolichol. UDP-N-acetyl-alpha-D-glucosamine + Dolichyl phosphate <=> UMP + N-Acetyl-D-glucosaminyldiphosphodolichol (R05969, EC 2.7.8.15). Catalysed by UDP-N-acetylglucosamine--dolichyl-phosphate N-acetylglucosaminephosphotransferase: 110691577, 110714346.
- N,N'-Chitobiosyldiphosphodolichol => (GlcNAc)2 (Man)1 (PP-Dol)1. GDP-D-mannose + N,N'-Chitobiosyldiphosphodolichol <=> GDP + G00003 (R05972, EC 2.4.1.142). Catalysed by beta-1,4-mannosyltransferase: 110691945.
- (GlcNAc)2 (Man)1 (PP-Dol)1 => (GlcNAc)2 (Man)2 (PP-Dol)1. GDP-D-mannose + G00003 <=> GDP + G00004 (R05973, EC 2.4.1.132). Catalysed by alpha-1,3/alpha-1,6-mannosyltransferase: 110737800.
- (GlcNAc)2 (Man)2 (PP-Dol)1 => (GlcNAc)2 (Man)3 (PP-Dol)1. GDP-D-mannose + G00004 <=> GDP + G00005 (R06238, EC 2.4.1.257). Catalysed by alpha-1,3/alpha-1,6-mannosyltransferase: 110737800.
- (GlcNAc)2 (Man)7 (PP-Dol)1 => (GlcNAc)2 (Man)8 (PP-Dol)1. Dolichyl phosphate D-mannose + G10596 <=> Dolichyl phosphate + G10597 (R06260, EC 2.4.1.260). Catalysed by alpha-1,6-mannosyltransferase: 110721548.
- Dolichyl beta-D-glucosyl phosphate + (GlcNAc)2 (Man)9 (PP-Dol)1 => (Glc)1 (GlcNAc)2 (Man)9 (PP-Dol)1. Dolichyl D-glucosyl phosphate + G00007 <=> Dolichyl phosphate + G10598 (R06262, EC 2.4.1.267). Catalysed by alpha-1,3-glucosyltransferase: 110720416, 110728193.
- (Glc)2 (GlcNAc)2 (Man)9 (PP-Dol)1 => (Glc)3 (GlcNAc)2 (Man)9 (PP-Dol)1. Dolichyl D-glucosyl phosphate + G10599 <=> Dolichyl phosphate + G00008 (R06264, EC 2.4.1.256). Catalysed by alpha-1,2-glucosyltransferase: 110710652.
- (GlcNAc)4 (Man)3 (Asn)1 => (GlcNAc)5 (Man)3 (Asn)1. UDP-N-acetyl-D-glucosamine + G00015 <=> UDP + G00019 (R05986, EC 2.4.1.144). Catalysed by beta-1,4-mannosyl-glycoprotein beta-1,4-N-acetylglucosaminyltransferase: 110712611, 110725604.
- (GlcNAc)2 (Man)9 (Asn)1 => (GlcNAc)2 (Man)8 (Asn)1. H2O + G00011 <=> D-Mannose + G10694 (R06722, EC 3.2.1.209). Catalysed by endoplasmic reticulum Man9GlcNAc2 1,2-alpha-mannosidase: 110698318.
- (GlcNAc)2 (Man)8 (Asn)1 => (GlcNAc)2 (Man)5 (Asn)1. G10694 + 3 H2O <=> G00012 + 3 D-Mannose (R12479, EC 3.2.1.113). Catalysed by mannosyl-oligosaccharide alpha-1,2-mannosidase: 110726734.
- (Glc)3 (GlcNAc)2 (Man)9 (PP-Dol)1 + Protein asparagine => Dolichyl diphosphate + (Glc)3 (GlcNAc)2 (Man)9 (Asn)1. Protein asparagine + G00008 <=> Dolichyl diphosphate + G00009 (R05976, EC 2.4.99.18). Catalysed by dolichyl-diphosphooligosaccharide---protein glycosyltransferase: 110696706, 110713250; dolichyl-diphosphooligosaccharide---protein glycosyltransferase subunit 2 (ribophorin II): 110721555; dolichyl-diphosphooligosaccharide---protein glycosyltransferase subunit DDOST/WBP1: 110698497, 110705052, 110722952; dolichyl-diphosphooligosaccharide---protein glycosyltransferase subunit MAGT1/TUSC3: 110687325, 110731381; oligosaccharyltransferase complex subunit OSTC: 110716864.
- Dolichol => Dolichyl phosphate. CTP + Dolichol <=> CDP + Dolichyl phosphate (R01018, EC 2.7.1.108). Catalysed by dolichol kinase: 110730924.
- GDP-mannose + Dolichyl phosphate => Dolichyl phosphate D-mannose. GDP-mannose + Dolichyl phosphate <=> GDP + Dolichyl phosphate D-mannose (R01009, EC 2.4.1.83). Catalysed by dolichol phosphate-mannose biosynthesis regulatory protein: 110730126, 110732601.
- (GlcNAc)2 (Man)5 (Asn)1 => (GlcNAc)3 (Man)5 (Asn)1. UDP-N-acetyl-D-glucosamine + G00012 <=> UDP + G00013 (R05983, EC 2.4.1.101). Catalysed by alpha-1,3-mannosyl-glycoprotein beta-1,2-N-acetylglucosaminyltransferase: 110681815.

## Interactions and regulation (reference wiring, genes placed by orthology)
- Key: -> activation, -| inhibition, => induced expression, =| repressed expression, --- binding, -+- dissociation, ..> indirect effect, -/- lost interaction, ... state change.
- 110698318 [MAN1B] is linked to 110726734 [MAN1A_C] (relation type not given)
- 110726734 [MAN1A_C] is linked to 110681815 [MGAT1] (relation type not given)

## Modules complete in this genome
- N-glycan precursor biosynthesis (M00055)
- N-glycosylation by oligosaccharyltransferase (M00072)
